Organism: Mus musculus (translated from human by orthology)
Modification: acetylation

Substrates and sites (the sources may list a subunit or partner of the modifying enzyme):
H3-3a; H3-3b: Lys10 [SIGNOR; PMID 34811519]; Lys15 [SIGNOR; PMID 34811519]
H3c1; H3c8; H3c10; H3c11: Lys10 [SIGNOR; PMID 34811519]; Lys15 [SIGNOR; PMID 34811519]
H3c2; H3c3; H3c4; H3c6; H3c7; H3c13; H3c14; H3c15: Lys10 [SIGNOR; PMID 34811519]; Lys15 [SIGNOR; PMID 34811519]

Enzyme: Taf8
Protein name: Transcription initiation factor TFIID subunit 8